Organism: Arabidopsis thaliana
Source: MapMan bin assignment (PLAZA 5.0)

Circadian clock system (34):
ASG4, AT3G21320, AT3G54500, AT4G01280, AT5G23280, AT5G52660, AT5G63440, AT5G64170, ATAN11, BOA, CCA1, ELF3, ELF4, ELF4-L1, ELF4-L2, ELF4-L3, ELF4-L4, FIO1, LCL1, LHY, LWD2, PCL1, PRR3, PRR5, PRR7,
PRR9, RVE8, TCP11, TCP20, TIC, TKL, TOC1, TZP, XCT

TOR (Target Of Rapamycin) signalling (12):
AT1G22730, AT3G48390, AT5G63190, ECIP1, LST8-1, LST8-2, PK1, RAPTOR1, RAPTOR2, S6K2, TOR, YAK1

UPR (Unfolded Protein Response) signalling (16):
BZIP49, IRE1A, BZIP60, AT1G30020, IRE1-1, S1P, AT3G11870, BAG7, AT4G20310, BZIP28, BZIP17, AT1G09310, AT4G24130, AT5G46230, SVB, AT5G49600

RAM of Ace2 and Morphogenesis) signalling (18):
AT1G03920 AT1G30640 AT2G03410 AT2G19400 AT2G20470 AT3G23310 AT4G14350 AT4G17270 AT4G19045 AT4G33080 AT5G09890 AT5G15680 AT5G18940 AT5G20430 AT5G20440 AT5G47540 MOB1-like SIK1

PpGpp (hyperphosphorylated guanylate) signalling (4):
RSH1 RSH3 CRSH RSH2

Programmed Cell Death (PCD) system (37):
AT2G44830, BON2, GAMMA-VPE, BI1, AT4G17580, AT1G29850, AT5G61910, MC8, XCP1, BON1, MC9, MC1, MC4, MC2, MC7, LGO, DELTA-VPE, MC3, MC5, AT1G48950, BETA-VPE, BAP2, GILP, LSD1, LOL2,
CAD1, ILP1, BON3, ALPHA-VPE, CPR5, AT5G47130, SIM, XCP2, BAP1, MC6, LOL1, NSL1

SnRK1-kinase regulatory system (28):
- AKINBETA1 (5'-AMP-activated protein kinase beta-2 subunit protein)
- AT1G19200 (cyclin-dependent kinase, putative (DUF581))
- AT1G22160 (senescence-associated family protein (DUF581))
- AT1G53885 (linoleate 9S-lipoxygenase-4 protein, putative (DUF581))
- AT1G53903 (linoleate 9S-lipoxygenase-4 protein, putative (DUF581))
- AT1G69800 (Cystathionine beta-synthase (CBS) protein)
- AT1G74940 (cyclin-dependent kinase, putative (DUF581))
- AT1G78020 (senescence-associated family protein, putative (DUF581))
- AT2G25690 (DUF581 family protein, putative (DUF581))
- AT2G28060 (5'-AMP-activated protein kinase beta-2 subunit protein)
- AT2G44670 (senescence-associated family protein (DUF581))
- AT3G22550 (NAD(P)H-quinone oxidoreductase subunit, putative (DUF581))
- AT3G63210 (mediator of aba-regulated dormancy protein (DUF581))
- AT3G63230 (senescence-associated-like protein (DUF581))
- AT4G17670 (senescence-associated family protein (DUF581))
- AT4G39795 (hypothetical protein (DUF581))
- AT5G11460 (hypothetical protein (DUF581))
- AT5G20700 (senescence-associated family protein, putative (DUF581))
- AT5G47060 (hypothetical protein (DUF581))
- AT5G49120 (DUF581 family protein, putative (DUF581))
- AT5G65040 (senescence-associated family protein (DUF581))
- GRIK1 (geminivirus rep interacting kinase 1)
- GRIK2 (geminivirus rep interacting kinase 2)
- KIN10 (SNF1 kinase homolog 10)
- KIN11 (SNF1 kinase homolog 11)
- KING1 (SNF1-related protein kinase regulatory subunit gamma 1)
- SNF4 (sucrose nonfermenting-like protein)
- SnRK1.3 (SNF1-related protein kinase 1.3)

Rop-GTPase regulatory system (71):
- ROPGEF2 (RHO guanyl-nucleotide exchange factor 2)
- RIP2 (ROP interactive partner 3)
- AT4G21745 (PAK-box/P21-Rho-binding family protein)
- RIP3 (ROP interactive partner 4)
- RAC10 (RAC-like 10)
- RIC10 (ROP-interactive CRIB motif-containing protein 10)
- RIC3 (ROP-interactive CRIB motif-containing protein 3)
- ROPGEF6 (ROP (rho of plants) guanine nucleotide exchange factor 6)
- ROPGEF7 (RHO guanyl-nucleotide exchange factor 7)
- NCRK (Protein kinase superfamily protein)
- AT1G61795 (PAK-box/P21-Rho-binding family protein)
- ROPGEF9 (RHO guanyl-nucleotide exchange factor 9)
- AT4G03100 (Rho GTPase activating protein with PAK-box/P21-Rho-binding domain-containing protein)
- RIC4 (ROP-interactive CRIB motif-containing protein 4)
- AT3G11490 (rac GTPase activating protein)
- AT1G08340 (Rho GTPase activating protein with PAK-box/P21-Rho-binding domain-containing protein)
- AT1G49840 (glutamyl-tRNA (Gln) amidotransferase subunit A (DUF620))
- AT3G55720 (replication factor C subunit, putative (DUF620))
- RAC6 (RAC-like 6)
- ROPGEF11 (rop guanine nucleotide exchange factor-like protein)
- AT1G62450 (Immunoglobulin E-set superfamily protein)
- AT5G06610 (lipase (DUF620))
- AT5G57670 (Protein kinase superfamily protein)
- ROPGEF14 (RHO guanyl-nucleotide exchange factor 14)
- REN1 (Rho GTPase activation protein (RhoGAP) with PH domain-containing protein)
- ROPGEF12 (RHO guanyl-nucleotide exchange factor 12)
- AT2G18890 (Protein kinase superfamily protein)
- RIP5 (ROP interactive partner 5)
- ROP9 (RHO-related protein from plants 9)
- AT1G03982 (PAK-box/P21-Rho-binding family protein)
- ICR1 (interactor of constitutive active rops 1)
- RIC1 (ROP-interactive CRIB motif-containing protein 1)
- ROP2 (RHO-related protein from plants 2)
- SWAP70 (Pleckstrin homology (PH) domain-containing protein)
- ARAC5 (RAC-like GTP binding protein 5)
- ROPGEF8 (RHO guanyl-nucleotide exchange factor 8)
- ARAC1 (RAC-like 1)
- RBK2 (ROP binding protein kinases 2)
- SPK1 (guanyl-nucleotide exchange factors;GTPase binding;GTP binding protein)
- AT1G12070 (Immunoglobulin E-set superfamily protein)
- ROPGEF3 (RHO guanyl-nucleotide exchange factor 3)
- ROPGEF10 (ROP uanine nucleotide exchange factor 10)
- AT5G22400 (Rho GTPase activating protein with PAK-box/P21-Rho-binding domain-containing protein)
- SCN1 (Immunoglobulin E-set superfamily protein)
- AT3G19540 (glutamyl-tRNA (Gln) amidotransferase subunit A (DUF620))
- ROPGEF5 (ROP guanine nucleotide exchange factor 5)
- ROP10 (RHO-related protein from plants 10)
- ROPGEF1 (rho guanyl-nucleotide exchange factor 1)
- AT1G79420 (C-type mannose receptor (DUF620))
- AT5G35960 (Protein kinase family protein)
- RIC6 (ROP-interactive CRIB motif-containing protein 6)
- AT5G65530 (Protein kinase superfamily protein)
- ROP1 (RHO-related protein from plants 1)
- ROPGEF13 (RHO guanyl-nucleotide exchange factor 13)
- RIC7
- RAC2 (RAC-like 2)
- RIP4 (ROP interactive partner 2)
- RIC5 (ROP-interactive CRIB motif-containing protein 5)
- RIC2 (ROP-interactive CRIB motif-containing protein 2)
- AT5G05840 (replication factor C subunit, putative (DUF620))
- ROPGAP3 (Rho GTPase activating protein with PAK-box/P21-Rho-binding domain-containing protein)
- AT5G66740 (spindle assembly abnormal protein (DUF620))
- ROPGEF4 (RHO guanyl-nucleotide exchange factor 4)
- AT1G27690 (lipase, putative (DUF620))
- AT5G18910 (Protein kinase superfamily protein)
- AT5G19390 (Rho GTPase activation protein (RhoGAP) with PH domain-containing protein)
- ARAC9 (RAC-like 9)
- AT5G12150 (Rho GTPase activation protein (RhoGAP) with PH domain-containing protein)
- RAC3 (RAC-like 3)
- AT1G75160 (DUF620 family protein (DUF620))
- RBK1 (ROP binding protein kinases 1)

Phosphatidylinositol and inositol phosphate system (91):
- BST1 (DNAse I-like superfamily protein)
- ATSAC1B (Phosphoinositide phosphatase family protein)
- PLC1 (phospholipase C1)
- VTC4 (Inositol monophosphatase family protein)
- PEN2
- PI4K GAMMA 7 (phosphoinositide 4-kinase gamma 7)
- MIPS2 (myo-inositol-1-phosphate synthase 2)
- AT1G10900 (Phosphatidylinositol-4-phosphate 5-kinase family protein)
- AT3G63240 (DNAse I-like superfamily protein)
- 5PTase14 (endonuclease/exonuclease/phosphatase family protein)
- AT3G14205 (Phosphoinositide phosphatase family protein)
- AT2G37440 (DNAse I-like superfamily protein)
- AT5G20840 (Phosphoinositide phosphatase family protein)
- AT5G09290 (Inositol monophosphatase family protein)
- AT3G01310 (Phosphoglycerate mutase-like family protein)
- AT1G60890 (Phosphatidylinositol-4-phosphate 5-kinase family protein)
- AT2G01900 (DNAse I-like superfamily protein)
- PIPK10 (phosphatidylinositol phosphate kinase 10)
- PIP5K5 (phosphatidylinositol- 4-phosphate 5-kinase 5)
- AT1G17340 (Phosphoinositide phosphatase family protein)
- PIS2 (Putative CDP-diacylglycerol-inositol 3-phosphatidyltransferase 2)
- 5PTASE11 (inositol polyphosphate 5-phosphatase 11)
- PLC9 (phosphatidylinositol-speciwc phospholipase C9)
- MTM2 (Myotubularin-like phosphatases II superfamily)
- FAB1B (phosphatidylinositol-4-phosphate 5-kinase family protein)
- IP5PI (inositol polyphosphate 5-phosphatase I)
- AT5G63990 (Inositol monophosphatase family protein)
- AT5G04980 (DNAse I-like superfamily protein)
- PI-4KBETA2 (phosphatidylinositol 4-OH kinase beta2)
- AT3G56600 (phosphatidylinositol 4-kinase gamma-like protein)
- CVP2 (DNAse I-like superfamily protein)
- SAL2 (Inositol monophosphatase family protein)
- RHD4 (Phosphoinositide phosphatase family protein)
- PLC4 (phosphatidylinositol-speciwc phospholipase C4)
- MIPS3 (myo-inositol-1-phosphate synthase 3)
- AT1G26270 (Phosphatidylinositol 3- and 4-kinase family protein)
- VPS34 (vacuolar protein sorting 34)
- PIP5K3 (1-phosphatidylinositol-4-phosphate 5-kinase 3)
- AT1G71710 (DNAse I-like superfamily protein)
- FAB1A (1-phosphatidylinositol-3-phosphate 5-kinase FAB1A)
- IMPL1 (myo-inositol monophosphatase like 1)
- MIPS1 (myo-inositol-1-phosphate synthase 1)
- AT5G24240 (phosphatidylinositol 4-kinase gamma-like protein)
- FRA3 (Endonuclease/exonuclease/phosphatase family protein)
- PIPK11 (Phosphatidylinositol-4-phosphate 5-kinase, core)
- SAC9 (sacI homology domain-containing protein / WW domain-containing protein)
- AT3G43220 (Phosphoinositide phosphatase family protein)
- MTM1
- AT1G59171 (Inositol-pentakisphosphate 2-kinase family protein)
- PIP5K9 (phosphatidyl inositol monophosphate 5 kinase)
- AT2G01690 (ARM repeat superfamily protein)
- AT4G08170 (Inositol 1,3,4-trisphosphate 5/6-kinase family protein)
- ATSAC1 (Phosphoinositide phosphatase family protein)
- AT1G22100 (Inositol-pentakisphosphate 2-kinase family protein)
- SAC8 (SAC domain-containing protein 8)
- 5PTase12 (Endonuclease/exonuclease/phosphatase family protein)
- PTEN1 (Calcium/lipid-binding (CaLB) phosphatase)
- IPK1 (inositol-pentakisphosphate 2-kinase 1)
- ITPK1 (Inositol 1,3,4-trisphosphate 5/6-kinase family protein)
- AT4G33770 (Inositol 1,3,4-trisphosphate 5/6-kinase family protein)
- AT5G15070 (Phosphoglycerate mutase-like family protein)
- PIP5K4 (phosphatidyl inositol monophosphate 5 kinase 4)
- AT1G51040 (Protein kinase superfamily protein)
- AT1G13640 (Phosphatidylinositol 3- and 4-kinase family protein)
- PIP5K1 (phosphatidylinositol-4-phosphate 5-kinase 1)
- IPK2BETA (inositol polyphosphate kinase 2 beta)
- PLC5 (phosphatidylinositol-speciwc phospholipase C5)
- AT1G58643 (Inositol-pentakisphosphate 2-kinase family protein)
- PI-4KBETA1 (phosphatidylinositol 4-OH kinase beta1)
- AT1G58936 (Inositol-pentakisphosphate 2-kinase family protein)
- IP5PII (myo-inositol polyphosphate 5-phosphatase 2)
- PEN3
- PIS1 (phosphatidylinositol synthase 1)
- AT2G40116 (Phosphoinositide-specific phospholipase C family protein)
- 5PTASE13 (Endonuclease/exonuclease/phosphatase family protein)
- AT3G55940 (Phosphoinositide-specific phospholipase C family protein)
- ITPK4 (inositol 1,3,4-trisphosphate 5/6-kinase 4)
- ATPI4K ALPHA (Phosphatidylinositol 3- and 4-kinase family protein)
- PLC8 (phosphatidylinositol-speciwc phospholipase C8)
- PIP5K2 (phosphatidylinositol-4-phosphate 5-kinase 2)
- CVL1 (CVP2 like 1)
- SAL1 (SAL1 phosphatase-like protein)
- IPK2a (inositol polyphosphate kinase 2 alpha)
- FAB1D (FORMS APLOID AND BINUCLEATE CELLS 1A)
- PIP5K6 (Phosphatidylinositol-4-phosphate 5-kinase family protein)
- PI4K GAMMA 4 (phosphoinositide 4-kinase gamma 4)
- AT1G59312 (Inositol-pentakisphosphate 2-kinase family protein)
- AT3G05510 (Phospholipid/glycerol acyltransferase family protein)
- PI4K GAMMA 1 (phosphoinositide 4-kinase gamma 1)
- PLC2 (phospholipase C 2)
- FAB1C (FORMS APLOID AND BINUCLEATE CELLS 1C)

Pyrophosphate homeostasis (7):
- PPa6 (pyrophosphorylase 6)
- PPa3 (pyrophosphorylase 3)
- AVP1 (Inorganic H pyrophosphatase family protein)
- PPa5 (pyrophosphorylase 5)
- PPa2 (pyrophosphorylase 2)
- PPa4 (pyrophosphorylase 4)
- PPa1 (pyrophosphorylase 1)

Calcium-dependent signalling (128):
CPK26 AT5G17470 CDPK6 AT1G32250 CML23 CPK28 CAM7 CIPK7 CBL3 AT1G21550 AT1G18530 CIPK1 CEN2 CPK1 CPK19 CPK24 CDPK1 CAM3 CIPK5 CML42 AT1G76640 CBL2 SR1 CML11 AT3G03430
CPK7 AT4G03290 CIPK26 CIPK17 SIP1 AT2G41410 CIPK25 AT5G28830 CIPK21 AT5G04170 CIPK2 AT1G12310 CIPK12 AT2G44310 CIPK13 CML38 CPK17 CAM4 CPK15 CBL10 SIP4 CML37 CBL7 AT1G54530 CPK25
CBL8 CIPK22 CIPK4 CML30 CBL6 AT1G62820 CPK21 AT3G10300 SOS2 CPK5 CPK33 AT2G27480 CIPK23 CPK34 CIPK9 AT3G24110 AT4G26470 CPK13 AGD11 AT3G29000 CIPK19 TCH2 CIPK20 AT3G03000 CPK23
AT3G03410 CPK18 CPK20 CPK16 CPK32 CIPK18 CBL9 SIP3 CAM8 AT2G36180 CML43 CIPK3 TCH3 CPK31 MSS3 CPK2 CIPK15 UNE14 SOS3 CPK14 CAM6 CPK30 PC1 CPK9 AT3G10190
CPK6 CAM9 AT1G05990 AT1G73630 CML41 CBL1 CAM2 AT3G25600 CAM1 CPK22 AT5G21222 AT1G18210 CDPK9 AT1G24620 AT3G59440 AT3G03400 CBL5 CIPK8 CDPK2 CPK29 CIPK16 CDPK19 CPK27 AT2G41090 AT4G38810
AT5G39670 CPK4 CAM5

PEB protein-dependent signalling (6):
ATC, BFT, E12A11, FT, TFL1, TSF

G-protein-dependent signalling (10):
- GP ALPHA 1 (G protein alpha subunit 1)
- AGB1 (GTP binding protein beta 1)
- AGG2 (G-protein gamma subunit 2)
- GCR1 (G-protein-coupled receptor 1)
- RGS1 (REGULATOR OF G-PROTEIN SIGNALING 1)
- XLG2 (extra-large GTP-binding protein 2)
- XLG1 (extra-large G-protein 1)
- AGG3 (guanine nucleotide-binding protein subunit gamma)
- XLG3 (extra-large GTP-binding protein 3)
- GG1 (Ggamma-subunit 1)

MapMan bin: Multi-process regulation
Identifier: 27
Child terms with annotated genes: Multi-process regulation > circadian clock system (34); Multi-process regulation > TOR (Target Of Rapamycin) signalling (12); Multi-process regulation > UPR (Unfolded Protein Response) signalling (16); Multi-process regulation > RAM (Regulation of Ace2 and Morphogenesis) signalling (18); Multi-process regulation > ppGpp (hyperphosphorylated guanylate) signalling (4); Multi-process regulation > Programmed Cell Death (PCD) system (37); Multi-process regulation > SnRK1-kinase regulatory system (28); Multi-process regulation > Rop-GTPase regulatory system (71); Multi-process regulation > phosphatidylinositol and inositol phosphate system (91); Multi-process regulation > pyrophosphate homeostasis (7); Multi-process regulation > calcium-dependent signalling (128); Multi-process regulation > PEB protein-dependent signalling (6); Multi-process regulation > G-protein-dependent signalling (10)
